L-citrulline biosynthesis

Organism: Solanum melongena
Source: EggplantCyc enzyme list, placed on PMN pathways by enzyme name (computationally predicted pathway/genome database)

Identifier: CITRULBIO-PWY
Pathway class: L-citrulline Biosynthesis
Linked pathways: L-proline -> L-proline biosynthesis I; L-glutamine -> L-glutamine biosynthesis I
Evidence in the reference record: computational

Summary (from the reference record of this pathway):
General Information: L-citrulline is a non-standard amino acid that is not normally incorporated into proteins during protein synthesis. The name citrulline was coined in 1930 from Citrullus lanatus var lanatus, the Latin name of the watermelon, from which it was first isolated. Citrulline might be an import metabolite involved in the shuttling of nitrogen between the mitochondrion and chloroplast. The existence of an ornithine-citrulline shuttle has been speculated. This shuttle would allow the safe transport of the toxic metabolite ammonia in the form of amino acids. The ornithine-citrulline shuttle also provides a means for the transport of carbon dioxide from mitochondria to plastids [PMID 16143558]. L-ornithine is an important precursor in the biosynthesis of polyamines. Note on the pathway's relevance in Arabidopsis: To the best of our knowledge, the pathway presented here has not been confirmed although all the steps of which it is composed have enzymes associated to them (experimentally demonstrated or not). For this reason, we have kept this pathway in the database until further evidence proves or disprove its existence. In plants, the conversion of L-glutamate to L-glutamate-5-semialdehyde is catalyzed by a bifunctional enzyme, δ1-pyrroline-5-carboxylate synthetase, that has both γ-glutamyl kinase and γ-glutamyl phosphate reductase activities [PMID 9223347].

Reactions in order:
1. L-glutamine + H2O => L-glutamate + ammonia + H+ (EC 3.5.1.38, 3.5.1.2; GLUTAMIN-RXN)
   enzyme: glutaminase, encoded by SME2.5_12406.1_G00002.1, SME2.5_00049.1_G00018.1, SME2.5_01980.1_G00004.1, SME2.5_00059.1_G00016.1, SME2.5_00098.1_G00016.1, SME2.5_00125.1_G00002.1, SME2.5_28481.1_G00001.1, SME2.5_00183.1_G00007.1, SME2.5_04526.1_G00001.1, SME2.5_00381.1_G00005.1, SME2.5_00411.1_G00012.1, SME2.5_00414.1_G00009.1, SME2.5_00743.1_G00007.1, SME2.5_00743.1_G00009.1, SME2.5_00743.1_G00010.1, SME2.5_06891.1_G00002.1, SME2.5_08977.1_G00002.1, SME2.5_09092.1_G00002.1, SME2.5_01339.1_G00003.1, SME2.5_01412.1_G00003.1, SME2.5_00008.1_G00017.1, SME2.5_10464.1_G00001.1, SME2.5_00017.1_G00025.1, SME2.5_01570.1_G00006.1, SME2.5_00019.1_G00025.1, SME2.5_01597.1_G00002.1, SME2.5_01597.1_G00004.1, SME2.5_00027.1_G00020.1, SME2.5_00036.1_G00006.1
2. L-glutamate + ATP => γ-L-glutamyl 5-phosphate + ADP (EC 2.7.2.11; GLUTKIN-RXN)
   enzyme: glutamate 5-kinase, encoded by SME2.5_02759.1_G00004.1, SME2.5_06751.1_G00002.1
3. γ-L-glutamyl 5-phosphate + NADPH + H+ => L-glutamate 5-semialdehyde + phosphate + NADP+ (EC 1.2.1.41; GLUTSEMIALDEHYDROG-RXN)
   enzyme: glutamate-5-semialdehyde dehydrogenase, encoded by SME2.5_02759.1_G00004.1, SME2.5_06751.1_G00002.1
4. an electron-transfer quinone + L-proline [in] => an electron-transfer quinol + H+ [in] + (S)-1-pyrroline-5-carboxylate [in] (EC 1.5.5.2; RXN-14903; location: inner membrane (sensu Gram-negative Bacteria))
   enzyme: proline dehydrogenase, encoded by SME2.5_24664.1_G00001.1, SME2.5_00580.1_G00002.1, SME2.5_00580.1_G00003.1
5. H+ + H2O + (S)-1-pyrroline-5-carboxylate <=> L-glutamate 5-semialdehyde (SPONTPRO-RXN; spontaneous)
6. L-glutamate + L-glutamate 5-semialdehyde => L-ornithine + 2-oxoglutarate (EC 2.6.1.13; ORNITHINE-GLU-AMINOTRANSFERASE-RXN)
   enzyme: ornithine aminotransferase, encoded by SME2.5_08591.1_G00001.1
   follows step 3
7. H2O + L-arginine => urea + L-ornithine (EC 3.5.3.1; ARGINASE-RXN)
   enzyme: arginase, encoded by SME2.5_00583.1_G00005.1
8. L-ornithine + carbamoyl phosphate <=> H+ + L-citrulline + phosphate (EC 2.1.3.3; ORNCARBAMTRANSFER-RXN)
   enzyme: ornithine carbamoyltransferase, encoded by SME2.5_04185.1_G00005.1, SME2.5_01376.1_G00003.1
   follows step 6

Genes (38): SME2.5_12406.1_G00002.1, SME2.5_00049.1_G00018.1, SME2.5_01980.1_G00004.1, SME2.5_00059.1_G00016.1, SME2.5_00098.1_G00016.1, SME2.5_00125.1_G00002.1, SME2.5_28481.1_G00001.1, SME2.5_00183.1_G00007.1, SME2.5_04526.1_G00001.1, SME2.5_00381.1_G00005.1, SME2.5_00411.1_G00012.1, SME2.5_00414.1_G00009.1, SME2.5_00743.1_G00007.1, SME2.5_00743.1_G00009.1, SME2.5_00743.1_G00010.1, SME2.5_06891.1_G00002.1, SME2.5_08977.1_G00002.1, SME2.5_09092.1_G00002.1, SME2.5_01339.1_G00003.1, SME2.5_01412.1_G00003.1, SME2.5_00008.1_G00017.1, SME2.5_10464.1_G00001.1, SME2.5_00017.1_G00025.1, SME2.5_01570.1_G00006.1, SME2.5_00019.1_G00025.1, SME2.5_01597.1_G00002.1, SME2.5_01597.1_G00004.1, SME2.5_00027.1_G00020.1, SME2.5_00036.1_G00006.1, SME2.5_02759.1_G00004.1, SME2.5_06751.1_G00002.1, SME2.5_24664.1_G00001.1, SME2.5_00580.1_G00002.1, SME2.5_00580.1_G00003.1, SME2.5_08591.1_G00001.1, SME2.5_00583.1_G00005.1, SME2.5_04185.1_G00005.1, SME2.5_01376.1_G00003.1
